Nucleotide interconversion in Actinomyces viscosus C505
Subsystem of AGORA2 Actinomyces viscosus C505, a genome-scale metabolic model of Actinomyces viscosus C505, version 2.01. It holds 60 reactions and 33 genes.

1. deoxycytidine kinase (ADAD), EC 2.7.1.74
   ATP + Deoxycytidine ⇌ ADP + dCMP + H+  (cytosol)

2. Adenylate Kinase (ADK1), EC 2.7.4.3
   AMP + ATP ⇌ 2 ADP  (cytosol)
   Genes: 562973.4.2361_17.peg
   Rhea 12976; KEGG R00127; MetaNetX MNXR95450

3. Adentylate Kinase (GTP) (ADK3), EC 2.7.4.10, 2.7.4.4
   AMP + GTP ⇌ ADP + GDP  (cytosol)
   Genes: 562973.4.2361_17.peg
   MetaNetX MNXR95452

4. Adenylate Cyclase (ADNCYC), EC 4.6.1.1
   ATP → 3,5-cyclic AMP(1-) + Diphosphate  (cytosol)
   Genes: (g.2332.peg.366 or g.2332.peg.2015) or (g.2332.peg.366 or g.2332.peg.2015)
   Rhea 15392; KEGG R00089; MetaNetX MNXR95444

5. ADPribose Diphosphatase (ADPRDP), EC 3.6.1.13
   ADPribose + H2O → AMP + 2 H+ + alpha-D-Ribose 5-phosphate  (cytosol)
   Genes: g.2332.peg.448
   MetaNetX MNXR95480

6. Adenylosuccinate Synthase (ADSS), EC 6.3.4.4
   L-aspartate + GTP + IMP → N6-(1,2-Dicarboxyethyl)-AMP + GDP + 2 H+ + phosphate  (cytosol)
   Genes: 562973.4.820.peg
   Rhea 15756; KEGG R01135; MetaNetX MNXR95495

7. 3, 5-Bisphosphate Nucleotidase (BPNT), EC 3.1.3.7, 3.1.3.97
   H2O + adenosine 3,5-bismonophosphate(4-) → AMP + phosphate  (cytosol)
   Rhea 10043; KEGG R00188; MetaNetX MNXR96321

8. Deoxyguanylate Kinase (dGMP:ATP) (DGK1), EC 2.7.4.12, 2.7.4.13, 2.7.4.8
   ATP + dGMP ⇌ ADP + dGDP  (cytosol)
   Genes: g.2332.peg.21 or g.2332.peg.21
   Rhea 12700; KEGG R02090; MetaNetX MNXR97320

9. adenylate kinase (dGTP) (ADK9)
   AMP + dGTP ⇌ ADP + dGDP  (cytosol)
   Genes: 562973.4.2361_17.peg

10. Nucleoside-Diphosphate Kinase (ATP:dGDP) (NDPK5), EC 2.7.4.6
   ATP + dGDP ⇌ ADP + dGTP  (cytosol)
   Genes: g.2332.peg.837
   Rhea 27693; KEGG R01857; MetaNetX MNXR96118

11. Nucleoside triphosphate tripolyhydrolase (NTPTP1), EC 3.1.5.1
   dGTP + H2O → Deoxyguanosine + triphosphate(5-)  (cytosol)
   Genes: g.2332.peg.245
   MetaNetX MNXR69563

12. adenylate kinase (Inorganic triphosphate) (ADK2), EC 2.7.4.3
   AMP + triphosphate(5-) ⇌ ADP + Diphosphate  (cytosol)
   Genes: g.2332.peg.1435
   MetaNetX MNXR480

13. Deoxyuridine Kinase (ATP:Deoxyuridine) (DURIK1), EC 2.7.1.145, 2.7.1.21
   ATP + Deoxyuridine → ADP + dUMP + H+  (cytosol)
   Genes: g.2332.peg.680
   Rhea 28209; KEGG R02099; MetaNetX MNXR97817

14. Thymidylate Synthase (TMDS), EC 2.1.1.45
   dUMP + 5,10-Methylenetetrahydrofolate → 7,8-Dihydrofolate + dTMP  (cytosol)
   Genes: 562973.4.2587_20.peg
   KEGG R02101; MetaNetX MNXR104889

15. DTMP Kinase (DTMPK), EC 2.7.4.12, 2.7.4.13, 2.7.4.9
   ATP + dTMP → ADP + dTDP  (cytosol)
   Genes: g.2332.peg.2126
   Rhea 13520; KEGG R02094; MetaNetX MNXR97804

16. adenylate kinase (dTTP) (ADK10)
   AMP + dTTP ⇌ ADP + dTDP  (cytosol)
   Genes: 562973.4.2361_17.peg

17. Nucleoside-Diphosphate Kinase (ATP:dTDP) (NDPK4), EC 2.7.4.6
   ATP + dTDP ⇌ ADP + dTTP  (cytosol)
   Genes: g.2332.peg.837
   Rhea 27685; KEGG R02093; MetaNetX MNXR101937

18. ATP:dUMP Phosphotransferase (URIDK3), EC 3.2.1.18
   ATP + dUMP ⇌ ADP + dUDP  (cytosol)
   Genes: g.2332.peg.185 or g.2332.peg.21
   MetaNetX MNXR70065

19. adenylate kinase (dUTP) (ADK11)
   AMP + dUTP ⇌ ADP + dUDP  (cytosol)
   Genes: 562973.4.2361_17.peg

20. Nucleoside-Diphosphate Kinase (ATP:dUDP) (NDPK6), EC 2.7.4.6
   ATP + dUDP ⇌ ADP + dUTP  (cytosol)
   Genes: g.2332.peg.837
   Rhea 28585; KEGG R02331; MetaNetX MNXR101938

21. Deoxyuridine Phosphorylase (DURIPP), EC 2.4.2.1, 2.4.2.2, 2.4.2.3, 2.4.2.4
   Deoxyuridine + phosphate ⇌ 2-Deoxy-D-ribose 1-phosphate + uracil  (cytosol)
   Genes: g.2332.peg.1593 or g.2332.peg.37 or g.2332.peg.1402
   Rhea 22827; KEGG R02484; MetaNetX MNXR97818

22. IMP Dehydrogenase (IMPD), EC 1.1.1.205
   H2O + IMP + NAD+ → H+ + NADH + Xanthosine 5-phosphate  (cytosol)
   Genes: 562973.4.2452_19.peg
   Rhea 11711; KEGG R01130; MetaNetX MNXR100830

23. GMP Synthase (GMPS2), EC 6.3.5.2
   ATP + L-glutamine + H2O + Xanthosine 5-phosphate → AMP + L-glutamate + GMP + 2 H+ + Diphosphate  (cytosol)
   Genes: 562973.4.2413_17.peg or 562973.4.2415_17.peg
   Rhea 11683; KEGG R01231; MetaNetX MNXR100384

24. Guanylate Kinase (GMP:ATP) (GK1), EC 2.7.4.8
   ATP + GMP ⇌ ADP + GDP  (cytosol)
   Genes: g.2332.peg.21 or g.2332.peg.21
   Rhea 20783; KEGG R00332; MetaNetX MNXR100144

25. guanylate kinase (GMPdATP) (GK2), EC 2.7.4.8
   dATP + GMP ⇌ dADP + GDP  (cytosol)
   Genes: g.2332.peg.21
   MetaNetX MNXR69139

26. adenylate kinase (dATP) (ADK7)
   AMP + dATP ⇌ ADP + dADP  (cytosol)
   Genes: 562973.4.2361_17.peg

27. Nucleoside-Diphosphate Kinase (ATP:dADP) (NDPK8), EC 2.7.4.6
   ATP + dADP ⇌ ADP + dATP  (cytosol)
   Genes: g.2332.peg.837
   Rhea 27677; KEGG R01137; MetaNetX MNXR101940

28. ATP:AMP Phosphotransferase Ec:2.7.4.11 (r0345)
   ATP + dAMP(2-) ⇌ ADP + dADP  (cytosol)
   Genes: g.2332.peg.1435
   MetaNetX MNXR68634

29. 5-Nucleotidase (GMP) (NTD9), EC 3.1.3.5
   GMP + H2O → Guanosine + phosphate  (cytosol)
   Genes: g.2332.peg.2496
   Rhea 27717; KEGG R01227; MetaNetX MNXR100381

30. Guanosine Aminohydrolase (r1384), EC 3.5.4.15
   Guanosine + H2O + H+ ⇌ Ammonium + xanthosine  (cytosol)
   Genes: g.2332.peg.327
   KEGG R02145; MetaNetX MNXR105466

31. Purine-Nucleoside Phosphorylase (Xanthosine) (PUNP7), EC 2.4.2.-, 2.4.2.1
   phosphate + xanthosine ⇌ alpha-D-Ribose 1-phosphate + Xanthine  (cytosol)
   Genes: g.2332.peg.37 or g.2332.peg.1402 or g.2332.peg.1593
   Rhea 27641; KEGG R02297; MetaNetX MNXR103349

32. Purine-Nucleoside Phosphorylase (Adenosine) (PUNP1), EC 2.4.2.1
   Adenosine + phosphate ⇌ Adenine + alpha-D-Ribose 1-phosphate  (cytosol)
   Genes: g.2332.peg.1402 or g.2332.peg.37 or g.2332.peg.1593
   Rhea 27645; KEGG R01561; MetaNetX MNXR103343

33. 5-Nucleotidase (XMP) (NTD10), EC 3.1.3.5
   H2O + Xanthosine 5-phosphate → phosphate + xanthosine  (cytosol)
   Genes: g.2332.peg.2496
   Rhea 28533; KEGG R02719; MetaNetX MNXR102029

34. Nucleoside-Diphosphate Kinase (ATP:GDP) (NDPK1), EC 2.7.4.6
   ATP + GDP ⇌ ADP + GTP  (cytosol)
   Genes: g.2332.peg.837
   Rhea 27689; KEGG R00330; MetaNetX MNXR96119

35. Nucleoside-Diphosphate Kinase (ATP:UDP) (NDPK2), EC 2.7.4.6
   ATP + UDP ⇌ ADP + UTP  (cytosol)
   Genes: 562973.4.171_16.peg
   Rhea 25101; KEGG R00156; MetaNetX MNXR101935

36. CTP Synthase (NH3) (CTPS1), EC 6.3.4.2
   ATP + Ammonium + UTP → ADP + CTP + 2 H+ + phosphate  (cytosol)
   Genes: g.2332.peg.2242
   Rhea 16600; KEGG R00571; MetaNetX MNXR96944

37. adenylate kinase (CTP) (ADK5)
   AMP + CTP ⇌ ADP + CDP  (cytosol)
   Genes: 562973.4.2361_17.peg

38. Nucleoside-Diphosphate Kinase (ATP:CDP) (NDPK3), EC 2.7.4.6
   ATP + CDP ⇌ ADP + CTP  (cytosol)
   Genes: g.2332.peg.837
   Rhea 25240; KEGG R00570; MetaNetX MNXR101936

39. dCTP deaminase (DCTPD2), EC 3.5.4.13
   CTP + H2O + H+ → Ammonium + UTP  (cytosol)
   Genes: g.2332.peg.2294
   MetaNetX MNXR82167

40. ribonucleoside-triphosphate reductase (UTP) (RNTR4), EC 1.17.4.2
   Reduced thioredoxin + UTP → dUTP + H2O + Oxidized thioredoxin  (cytosol)
   Genes: g.2332.peg.194
   KEGG R02023; MetaNetX MNXR104079

41. Uridine triphosphate:AMP phosphotransferase (UTPATPT), EC 2.7.4.10
   AMP + UTP ⇌ ADP + UDP  (cytosol)
   Genes: 562973.4.2361_17.peg
   MetaNetX MNXR73615

42. ribonucleoside-triphosphate reductase (CTP) (RNTR3), EC 1.17.4.2
   CTP + Reduced thioredoxin → dCTP + H2O + Oxidized thioredoxin  (cytosol)
   Genes: g.2332.peg.194
   KEGG R02022; MetaNetX MNXR104076

43. adenylate kinase (dCTP) (ADK8)
   AMP + dCTP ⇌ ADP + dCDP  (cytosol)
   Genes: 562973.4.2361_17.peg

44. Nucleoside-Diphosphate Kinase (ATP:dCDP) (NDPK7), EC 2.7.4.6
   ATP + dCDP ⇌ ADP + dCTP  (cytosol)
   Genes: g.2332.peg.837
   Rhea 27681; KEGG R02326; MetaNetX MNXR101939

45. dCTP deaminase (DCTPD), EC 3.5.4.13
   dCTP + H2O + H+ → dUTP + Ammonium  (cytosol)
   Genes: g.2332.peg.2294
   Rhea 22683; KEGG R02325; MetaNetX MNXR97201

46. Ribonucleoside-Diphosphate Reductase (CDP) (RNDR3), EC 1.17.4.1
   CDP + Reduced thioredoxin → dCDP + H2O + Oxidized thioredoxin  (cytosol)
   Genes: g.2332.peg.249 and g.2332.peg.616 and g.2332.peg.519
   KEGG R02024; MetaNetX MNXR104064

47. Nucleoside-Diphosphate Kinase (ATP:IDP) (NDPK9), EC 2.7.4.6
   ATP + IDP(3-) ⇌ ADP + ITP(3-)  (cytosol)
   Genes: g.2332.peg.837
   Rhea 30350; KEGG R00722; MetaNetX MNXR101941

48. 5-Nucleotidase (dAMP) (NTD6), EC 3.1.3.5, 3.1.3.89
   dAMP(2-) + H2O → 2-deoxyadenosine + phosphate  (cytosol)
   Genes: g.2332.peg.2496
   Rhea 29374; KEGG R02088; MetaNetX MNXR102036

49. Deoxyadenosine Deaminase (DADA), EC 3.5.4.4
   2-deoxyadenosine + H2O + H+ → Deoxyinosine + Ammonium  (cytosol)
   Genes: g.2332.peg.1231
   Rhea 28193; KEGG R02556; MetaNetX MNXR97076

50. 5-Nucleotidase (AMP) (NTD7), EC 3.1.3.5
   AMP + H2O → Adenosine + phosphate  (cytosol)
   Genes: g.2332.peg.2496
   Rhea 29378; KEGG R00183; MetaNetX MNXR102037

51. Adenosine Kinase (ADNK1), EC 2.7.1.20, 2.7.1.74
   Adenosine + ATP → ADP + AMP + H+  (cytosol)
   Genes: g.2332.peg.368
   Rhea 20827; KEGG R00185; MetaNetX MNXR95456

52. 5-Nucleotidase (dGMP) (NTD8), EC 3.1.3.5, 3.1.3.89
   dGMP + H2O → Deoxyguanosine + phosphate  (cytosol)
   Genes: g.2332.peg.2496
   Rhea 29382; KEGG R01968; MetaNetX MNXR102038

53. Ribonucleoside-Diphosphate Reductase (ADP) (RNDR1), EC 1.17.4.1
   ADP + Reduced thioredoxin → dADP + H2O + Oxidized thioredoxin  (cytosol)
   Genes: g.2332.peg.249 and g.2332.peg.616 and g.2332.peg.519
   KEGG R02017; MetaNetX MNXR104060

54. Ribonucleoside-Diphosphate Reductase (GDP) (RNDR2), EC 1.17.4.1
   GDP + Reduced thioredoxin → dGDP + H2O + Oxidized thioredoxin  (cytosol)
   Genes: g.2332.peg.249 and g.2332.peg.616 and g.2332.peg.519
   KEGG R02019; MetaNetX MNXR104062

55. Ribonucleoside-Diphosphate Reductase (UDP) (RNDR4), EC 1.17.4.1
   Reduced thioredoxin + UDP → dUDP + H2O + Oxidized thioredoxin  (cytosol)
   Genes: g.2332.peg.616 and g.2332.peg.249 and g.2332.peg.519
   KEGG R02018; MetaNetX MNXR104066

56. ribonucleoside-triphosphate reductase (ATP) (RNTR1), EC 1.17.4.2
   ATP + Reduced thioredoxin → dATP + H2O + Oxidized thioredoxin  (cytosol)
   Genes: g.2332.peg.194
   KEGG R02014; MetaNetX MNXR104070

57. ribonucleoside-triphosphate reductase (GTP) (RNTR2), EC 1.17.4.2
   GTP + Reduced thioredoxin → dGTP + H2O + Oxidized thioredoxin  (cytosol)
   Genes: g.2332.peg.194
   KEGG R02020; MetaNetX MNXR104073

58. Sulfate Adenylyltransferase (SADT), EC 2.7.7.4
   ATP + H+ + sulfate → 5-adenylyl sulfate(2-) + Diphosphate  (cytosol)
   Genes: 562973.4.202_10.peg or 562973.4.203_9.peg
   KEGG R00529; MetaNetX MNXR104240

59. Thymidine Kinase (ATP:Thymidine) (TMDK1), EC 2.7.1.145, 2.7.1.21
   ATP + Thymidine → ADP + dTMP + H+  (cytosol)
   Genes: g.2332.peg.680
   KEGG R01567; MetaNetX MNXR104885

60. UMP Kinase (UMPK), EC 2.7.4.14, 2.7.4.22, 2.7.4.4
   ATP + UMP ⇌ ADP + UDP  (cytosol)
   Genes: 562973.4.peg.132
   KEGG R00158; MetaNetX MNXR105118